Galactose metabolism - Spirosoma endbachense
KEGG pathway senf00052
Organism: Spirosoma endbachense (Prokaryotes > Bacteria > Bacteroidota > Spirosoma)
The steps and any description are KEGG's general ones. This genome's genes are matched to them by orthology.
Class: Metabolism > Carbohydrate metabolism

UDP-Galf biosynthesis, UDP-Glc => UDP-Galf (module M01004, complete in this genome):
1) UDP-glucose <=> UDP-alpha-D-galactose (R00291, EC 5.1.3.2). Catalysed by UDP-glucose 4-epimerase: galE (GJR95_04635).
2) UDP-alpha-D-galactose <=> UDP-alpha-D-galactofuranose (R00505, EC 5.4.99.9). Catalysed by UDP-galactopyranose mutase: GJR95_40370.

Galactose degradation, Leloir pathway, galactose => alpha-D-glucose-1P (module M00632, partly present):
1) D-Galactose <=> alpha-D-Galactose (R10619, EC 5.1.3.3). Catalysed by aldose 1-epimerase: GJR95_04790, GJR95_20290, GJR95_41295.
2) alpha-D-Galactose => alpha-D-Galactose 1-phosphate. ATP + alpha-D-Galactose <=> ADP + alpha-D-Galactose 1-phosphate (R01092, EC 2.7.1.6). Catalysed by galactokinase: GJR95_00065, GJR95_07185, galK (GJR95_20395).
3) alpha-D-Galactose 1-phosphate + UDP-glucose <=> UDP-alpha-D-galactose + D-Glucose 1-phosphate. Reaction R00955. No gene is listed for this step.
4) UDP-alpha-D-galactose <=> UDP-glucose. Reaction R00291 (galE), as in step 1 of module M01004.

Further reactions:
D-Galactonate => 2-Dehydro-3-deoxy-D-galactonate. D-Galactonate <=> 2-Dehydro-3-deoxy-D-galactonate + H2O (R03033, EC 4.2.1.6). Catalysed by galactonate dehydratase: GJR95_09400, dgoD (GJR95_34790).
2-Dehydro-3-deoxy-D-galactonate => 2-Dehydro-3-deoxy-6-phospho-D-galactonate. ATP + 2-Dehydro-3-deoxy-D-galactonate <=> ADP + 2-Dehydro-3-deoxy-6-phospho-D-galactonate (R03387, EC 2.7.1.58). Catalysed by 2-dehydro-3-deoxygalactonokinase: GJR95_34815.
D-Tagatose 6-phosphate <=> D-Tagatose 1,6-bisphosphate. D-Tagatose 6-phosphate + ATP <=> D-Tagatose 1,6-bisphosphate + ADP (R03236, EC 2.7.1.11). Catalysed by 6-phosphofructokinase 1: pfkA (GJR95_15085).
D-Tagatose 6-phosphate <=> D-Tagatose 1,6-bisphosphate. CTP + D-Tagatose 6-phosphate <=> CDP + D-Tagatose 1,6-bisphosphate (R03237, EC 2.7.1.11). Catalysed by 6-phosphofructokinase 1: pfkA.
D-Tagatose 6-phosphate <=> D-Tagatose 1,6-bisphosphate. UTP + D-Tagatose 6-phosphate <=> UDP + D-Tagatose 1,6-bisphosphate (R03238, EC 2.7.1.11). Catalysed by 6-phosphofructokinase 1: pfkA.
D-Tagatose 6-phosphate <=> D-Tagatose 1,6-bisphosphate. ITP + D-Tagatose 6-phosphate <=> IDP + D-Tagatose 1,6-bisphosphate (R03239, EC 2.7.1.11). Catalysed by 6-phosphofructokinase 1: pfkA.
D-Galactose <=> D-Tagatose (R13545, EC 5.3.1.4). Catalysed by L-arabinose isomerase: GJR95_06260, GJR95_20295, araA (GJR95_41315).
Lactose => alpha-D-Glucose + D-Galactose. Lactose + H2O <=> alpha-D-Glucose + D-Galactose (R01678, EC 3.2.1.23). Catalysed by beta-galactosidase: GJR95_29505, GJR95_34850, GJR95_35375, GJR95_35385, GJR95_36255.
alpha-D-Glucose <=> alpha-D-Glucose 6-phosphate. ATP + alpha-D-Glucose <=> ADP + alpha-D-Glucose 6-phosphate (R01786, EC 2.7.1.2). Catalysed by glucokinase: GJR95_15930, GJR95_22370, GJR95_25580, GJR95_28775, GJR95_37280, GJR95_37305.
Galactan => D-Galactose. Galactan + H2O <=> D-Galactose + Galactan (R01105, EC 3.2.1.23). Catalysed by beta-galactosidase: GJR95_29505, GJR95_34850, GJR95_35375, GJR95_35385, GJR95_36255; beta-galactosidase: GJR95_01225.
alpha-D-Galactosyl-(1->3)-1D-myo-inositol <=> D-Galactose + myo-Inositol. alpha-D-Galactosyl-(1->3)-1D-myo-inositol + H2O <=> myo-Inositol + D-Galactose (R01194, EC 3.2.1.22). Catalysed by alpha-galactosidase: GJR95_23735, GJR95_23745, GJR95_29365, GJR95_32090.
Raffinose => Sucrose. Raffinose + H2O <=> D-Galactose + Sucrose (R01103, EC 3.2.1.22). Catalysed by alpha-galactosidase: GJR95_23735, GJR95_23745, GJR95_29365, GJR95_32090.
Sucrose => D-Glucose + D-Fructose. Sucrose + H2O <=> D-Fructose + D-Glucose (R00801, EC 3.2.1.20). Catalysed by alpha-glucosidase: GJR95_00165, GJR95_00225, GJR95_05995, GJR95_16385.
Melibiose => D-Galactose + D-Glucose. Melibiose + H2O <=> D-Galactose + D-Glucose (R01101, EC 3.2.1.22). Catalysed by alpha-galactosidase: GJR95_23735, GJR95_23745, GJR95_29365, GJR95_32090.
Stachyose => D-Galactose + Raffinose. Stachyose + H2O <=> Raffinose + D-Galactose (R03634, EC 3.2.1.22). Catalysed by alpha-galactosidase: GJR95_23735, GJR95_23745, GJR95_29365, GJR95_32090.
D-Gal alpha 1->6D-Gal alpha 1->6D-Glucose => Melibiose + D-Galactose. D-Gal alpha 1->6D-Gal alpha 1->6D-Glucose + H2O <=> D-Galactose + Melibiose (R05549, EC 3.2.1.22). Catalysed by alpha-galactosidase: GJR95_23735, GJR95_23745, GJR95_29365, GJR95_32090.
D-Glucose 1-phosphate <=> UDP-glucose. UTP + D-Glucose 1-phosphate <=> Diphosphate + UDP-glucose (R00289, EC 2.7.7.9). Catalysed by UTP--glucose-1-phosphate uridylyltransferase: galU (GJR95_39735).
D-Glucose 1-phosphate <=> alpha-D-Glucose 6-phosphate (R00959, EC 5.4.2.2). Catalysed by phosphoglucomutase: GJR95_19765.
3-beta-D-Galactosyl-sn-glycerol <=> Glycerol + D-Galactose. 3-beta-D-Galactosyl-sn-glycerol + H2O <=> D-Galactose + Glycerol (R01104, EC 3.2.1.22). Catalysed by alpha-galactosidase: GJR95_23735, GJR95_23745, GJR95_29365, GJR95_32090.
Epimelibiose <=> D-Mannose + D-Galactose. Epimelibiose + H2O <=> D-Mannose + D-Galactose (R01329, EC 3.2.1.22). Catalysed by alpha-galactosidase: GJR95_23735, GJR95_23745, GJR95_29365, GJR95_32090.
Melibiitol <=> D-Sorbitol + D-Galactose. Melibiitol + H2O <=> D-Sorbitol + D-Galactose (R02926, EC 3.2.1.22). Catalysed by alpha-galactosidase: GJR95_23735, GJR95_23745, GJR95_29365, GJR95_32090.

Modules complete in this genome:
UDP-Galf biosynthesis, UDP-Glc => UDP-Galf (M01004)
